# Cellular respiration > tricarboxylic acid cycle > succinyl-CoA ligase heterodimer

Organism: Oryza alta
Source: MapMan bin assignment (PLAZA 5.0)

Cellular respiration > tricarboxylic acid cycle > succinyl-CoA ligase heterodimer > subunit alpha (2):
GWHGAZTO092233 GWHGAZTO044718

Cellular respiration > tricarboxylic acid cycle > succinyl-CoA ligase heterodimer > subunit beta (2):
GWHGAZTO071232, GWHGAZTO019557

Identifier: 2.3.5
Parent bin: Cellular respiration > tricarboxylic acid cycle
Child terms with annotated genes: Cellular respiration > tricarboxylic acid cycle > succinyl-CoA ligase heterodimer > subunit alpha (2); Cellular respiration > tricarboxylic acid cycle > succinyl-CoA ligase heterodimer > subunit beta (2)
